Glycine, serine and threonine metabolism in Pseudonocardia autotrophica NRRL B 16064
Subsystem of EMBL GEMs Pseudonocardia autotrophica NRRL B 16064, a genome-scale metabolic model of Pseudonocardia autotrophica NRRL B 16064. It holds 3 reactions and 5 genes.
The model file names no subsystems; reactions are grouped by the subsystem or pathway that their identifiers have in BiGG, VMH, KEGG or MetaCyc, so a group may be only a fragment of its pathway.

reaction | equation | compartment | EC | gene rule | PMID
Betaine-aldehyde dehydrogenase | Betaine aldehyde + H2O + Nicotinamide adenine dinucleotide → Glycine betaine + 2 H+ + Nicotinamide adenine dinucleotide - reduced | cytosol | 1.2.1.8 | WP_037040496.1 or WP_037049997.1 or WP_037050726.1 | -
L-cysteine | Hydrogen sulfide + L-Serine → L-Cysteine + H2O | cytosol | 4.2.1.22 | WP_037054031.1 | -
Glycine-cleavage complex | Glycine + H+ + Lipoylprotein → CO2 + S Aminomethyldihydrolipoylprotein | cytosol | 1.4.4.2 | WP_037038964.1 | -

Genes: WP_037040496.1, WP_037049997.1, WP_037050726.1, WP_037054031.1, WP_037038964.1